Organism: Halopseudomonas phragmitis. Proteins placed by automatic annotation (unreviewed entries).

Member: S-methyl-5'-thioinosine phosphorylase (EC 2.4.2.44). Genes: BVH74_12950 (A0A1V0B6T2)
  S-methyl-5'-thioinosine + phosphate = 5-(methylsulfanyl)-alpha-D-ribose 1-phosphate + hypoxanthine [RHEA:30643]

Pathway: purine nucleoside salvage (purine metabolism) in Halopseudomonas phragmitis.
